MapMan bin: Amino acid metabolism > biosynthesis > aspartate family > aspartate-derived amino acids > threonine
Species: Cyanidioschyzon merolae
Database: MapMan bin assignment (Mercator4 X4, Ensembl Plants 39)
Identifier: 4.1.2.2.7
Parent bin: Amino acid metabolism > biosynthesis > aspartate family > aspartate-derived amino acids
Child terms with annotated genes: Amino acid metabolism > biosynthesis > aspartate family > aspartate-derived amino acids > threonine > threonine synthase (1)

Amino acid metabolism > biosynthesis > aspartate family > aspartate-derived amino acids > threonine > threonine synthase (1):
CYME_CMR339C
